L-phenylalanine biosynthesis in Geobacter sulfurreducens PCA

Class: Amino-acid biosynthesis. Proteins placed by automatic annotation (unreviewed entries).

Sub-pathway: phenylpyruvate from prephenate
Step 1 of 1: prephenate dehydratase (EC 4.2.1.51); chorismate mutase (EC 5.4.99.5). Genes: pheA (GSU2608, Q749Y4)
  prephenate + H(+) = 3-phenylpyruvate + CO2 + H2O [RHEA:21648]
  chorismate = prephenate [RHEA:13897]
